# Phytohormone action > abscisic acid > biosynthesis

Organism: Trifolium pratense
Source: MapMan bin assignment (PLAZA 5.0)

Phytohormone action > abscisic acid > biosynthesis > zeaxanthin epoxidase (ABA1) (2):
- TPR.G19064
- TPR.G30697

Phytohormone action > abscisic acid > biosynthesis > neoxanthin synthase (ABA4) (2):
TPR.G32451 TPR.G9726

Phytohormone action > abscisic acid > biosynthesis > neoxanthin biosynthesis cofactor (NXD1) (1):
- TPR.G35001

Phytohormone action > abscisic acid > biosynthesis > neoxanthin cleavage protein (1):
TPR.G29761

Phytohormone action > abscisic acid > biosynthesis > xanthoxin oxidase (ABA2) (1):
TPR.G3867

Phytohormone action > abscisic acid > biosynthesis > xanthoxin oxidase molybdopterin sulfurase (ABA3) (1):
TPR.G34170

Phytohormone action > abscisic acid > biosynthesis > abscisic aldehyde oxidase (3):
- TPR.G25619
- TPR.G29901
- TPR.G29902

Identifier: 11.1.1
Parent bin: Phytohormone action > abscisic acid
Child terms with annotated genes: Phytohormone action > abscisic acid > biosynthesis > zeaxanthin epoxidase (ABA1) (2); Phytohormone action > abscisic acid > biosynthesis > neoxanthin synthase (ABA4) (2); Phytohormone action > abscisic acid > biosynthesis > neoxanthin biosynthesis cofactor (NXD1) (1); Phytohormone action > abscisic acid > biosynthesis > neoxanthin cleavage protein (1); Phytohormone action > abscisic acid > biosynthesis > xanthoxin oxidase (ABA2) (1); Phytohormone action > abscisic acid > biosynthesis > xanthoxin oxidase molybdopterin sulfurase (ABA3) (1); Phytohormone action > abscisic acid > biosynthesis > abscisic aldehyde oxidase (3)
